Carbohydrate-active enzymes of one genome, by CAZy family (locus or protein name [GenBank protein]).
Glycoside Hydrolases (GH) in 9 proteins; GlycosylTransferases (GT) in 17 proteins; Carbohydrate Esterases (CE) in 1 proteins; Carbohydrate-Binding Modules (CBM) in 4 proteins

GH1 (1): P8632_03565 (LacG) [WRY66895.1]
GH13 (2): P8632_11565 (TreC) [WRY65672.1]; P8632_07285 [WRY64909.1]
GH32 (1): P8632_04345 [WRY66554.1]
GH73 (3): P8632_05205 [WRY66675.1]; P8632_03040 [WRY66324.1]; P8632_01350 [WRY66013.1]
GHnc (2): P8632_04090 [WRY66513.1]; P8632_02415 [WRY66204.1]
GT2 (4): P8632_10655 [WRY65527.1]; P8632_01810 [WRY66886.1]; P8632_10385 [WRY65479.1]; P8632_00560 [WRY65868.1]
GT4 (5): P8632_01470 [WRY66035.1]; P8632_02800 [WRY66277.1]; P8632_01860 [WRY66887.1]; P8632_07485 (BshA) [WRY64947.1]; P8632_11000 [WRY65587.1]
GT26 (1): P8632_10675 [WRY65530.1]
GT28 (2): P8632_09420 [WRY65296.1]; P8632_07650 [WRY64975.1]
GT51 (3): P8632_07525 [WRY64955.1]; P8632_04705 (SgtB) [WRY66620.1]; P8632_05385 [WRY66708.1]
GT119 (2): P8632_08995 [WRY65218.1]; P8632_04145 [WRY66523.1]
CE9 (1): P8632_01025 (NagA) [WRY65953.1]
CBM50 (2): P8632_10145 [WRY65431.1]; P8632_07385 (EbpS) [WRY64927.1]
CBM50+CBM50 (1): P8632_10565 [WRY65511.1]
CBM50+CBM50+CBM50 (1): P8632_11615 [WRY65681.1]

The entry described above is Staphylococcus hominis FSEL1.